PhoR sensory histidine kinase - phosphorylated (Alginate biosynthesis sensor protein KinB, kinB, UniProt O34206)

Organism: Pseudomonas aeruginosa
EC: 2.7.13.3

Function
Member of the two-component regulatory system AlgB/KinB involved in regulation of alginate biosynthesis genes. KinB functions as a membrane-associated protein kinase that phosphorylates AlgB, probably in response to environmental signals.